Phosphatidylglycerol biosynthesis in Parazoarcus communis SWub3 = DSM 12120

Class: Phospholipid metabolism. Proteins placed by automatic annotation (unreviewed entries).

Sub-pathway: phosphatidylglycerol from CDP-diacylglycerol
Step 2 of 2: phosphatidylglycerophosphatase (EC 3.1.3.27). Genes: DNK49_01080 (A0A323V157)
  a 1,2-diacyl-sn-glycero-3-phospho-(1'-sn-glycero-3'-phosphate) + H2O = a 1,2-diacyl-sn-glycero-3-phospho-(1'-sn-glycerol) + phosphate [RHEA:33751]
